Organism: Solanum tuberosum
Source: PotatoCyc table of 20230103 (computationally predicted pathway/genome database)

Reactions in order:
1. 5,6,7,8-tetrahydrobiopterin + L-tyrosine + dioxygen => L-dopa + 4a-hydroxy-L-erythro-5,6,7,8-tetrahydrobiopterin (EC 1.14.16.2)
   no enzyme is linked to this step in the database
2. L-dopa + 2-oxoglutarate <=> 3-(3,4-dihydroxyphenyl)pyruvate + L-glutamate (EC 2.6.1.49)
   no enzyme is linked to this step in the database
3. 3-(3,4-dihydroxyphenyl)pyruvate + NAD(P)H + H+ => (R)-3-(3,4-dihydroxyphenyl)lactate + NAD(P)+ (EC 1.1.1.237)
   enzyme: hydroxyphenyllactate dehydrogenase, encoded by Soltu.DM.03G035360, Soltu.DM.03G035370, Soltu.DM.03G035380, Soltu.DM.12G010440, Soltu.DM.12G010450
4. (R)-3-(3,4-dihydroxyphenyl)lactate + (E)-caffeoyl-CoA => rosmarinate + coenzyme A (EC 2.3.1.140)
   no enzyme is linked to this step in the database
5. L-phenylalanine => trans-cinnamate + ammonium (EC 4.3.1.25, 4.3.1.24)
   enzyme: phenylalanine ammonia-lyase, encoded by Soltu.DM.03G004870, Soltu.DM.03G004900, Soltu.DM.03G004920, Soltu.DM.03G011440, Soltu.DM.03G011450, Soltu.DM.03G011460, Soltu.DM.03G011480, Soltu.DM.03G011490, Soltu.DM.05G017030, Soltu.DM.05G026870, Soltu.DM.09G005690, Soltu.DM.09G005700, Soltu.DM.09G005710, Soltu.DM.09G005720, Soltu.DM.10G005900, Soltu.DM.10G020990, Soltu.DM.S001510, Soltu.DM.S001520
6. H+ + trans-cinnamate + dioxygen + NADPH => H2O + NADP+ + 4-coumarate (EC 1.14.13.11)
   enzyme: cinnamate 4-hydroxylase, encoded by Soltu.DM.05G019180, Soltu.DM.06G032850, Soltu.DM.06G032860
7. 4-coumarate + coenzyme A + ATP => (E)-4-coumaroyl-CoA + AMP + diphosphate (EC 6.2.1.12)
   enzyme: 4-coumarate--CoA ligase, encoded by Soltu.DM.02G020860, Soltu.DM.02G020870, Soltu.DM.03G002980, Soltu.DM.03G020790, Soltu.DM.03G032090, Soltu.DM.06G024520, Soltu.DM.06G024540, Soltu.DM.07G003850, Soltu.DM.08G016800, Soltu.DM.12G011270
8. (R+)-3-(4-hydroxyphenyl)lactate + (E)-4-coumaroyl-CoA => 4-coumaroyl-4'-hydroxyphenyllactate + coenzyme A (EC 2.3.1.-)
   no enzyme is linked to this step in the database
9. 4-coumaroyl-4'-hydroxyphenyllactate + a reduced [NADPH-hemoprotein reductase] + dioxygen => 4-coumaroyl-3',4'-dihydroxyphenyllactate + an oxidized [NADPH-hemoprotein reductase] + H2O (EC 1.14.14.-)
   no enzyme is linked to this step in the database
10. 4-coumaroyl-3',4'-dihydroxyphenyllactate + a reduced [NADPH-hemoprotein reductase] + dioxygen => rosmarinate + an oxidized [NADPH-hemoprotein reductase] + H2O (EC 1.14.14.-)
   no enzyme is linked to this step in the database
11. 4-coumaroyl-4'-hydroxyphenyllactate + a reduced [NADPH-hemoprotein reductase] + dioxygen => caffeoyl-4'-hydroxyphenyllactate + an oxidized [NADPH-hemoprotein reductase] + H2O (EC 1.14.14.-)
   no enzyme is linked to this step in the database
   follows step 8
12. caffeoyl-4'-hydroxyphenyllactate + a reduced [NADPH-hemoprotein reductase] + dioxygen => rosmarinate + an oxidized [NADPH-hemoprotein reductase] + H2O (EC 1.14.14.-)
   no enzyme is linked to this step in the database
13. L-tyrosine + 2-oxoglutarate <=> 3-(4-hydroxyphenyl)pyruvate + L-glutamate (EC 2.6.1.1, 2.6.1.57, 2.6.1.5, 2.6.1.27)
   enzyme: tyrosine aminotransferase, encoded by Soltu.DM.01G012210, Soltu.DM.01G012220, Soltu.DM.03G016130, Soltu.DM.03G035070, Soltu.DM.03G035080, Soltu.DM.05G009560, Soltu.DM.05G009570, Soltu.DM.05G015320, Soltu.DM.05G015330, Soltu.DM.05G015340, Soltu.DM.05G016050, Soltu.DM.07G020130, Soltu.DM.10G002500, Soltu.DM.10G010550, Soltu.DM.10G010580
14. 3-(4-hydroxyphenyl)pyruvate + NAD(P)H + H+ => (R+)-3-(4-hydroxyphenyl)lactate + NAD(P)+ (EC 1.1.1.237)
   enzyme: (R+)-3-(4-hydroxyphenyl)lactate:NADP+ oxidoreductase, encoded by Soltu.DM.03G035360, Soltu.DM.03G035370, Soltu.DM.03G035380, Soltu.DM.12G010440, Soltu.DM.12G010450

Genes (51): Soltu.DM.03G035360, Soltu.DM.03G035370, Soltu.DM.03G035380, Soltu.DM.12G010440, Soltu.DM.12G010450, Soltu.DM.03G004870, Soltu.DM.03G004900, Soltu.DM.03G004920, Soltu.DM.03G011440, Soltu.DM.03G011450, Soltu.DM.03G011460, Soltu.DM.03G011480, Soltu.DM.03G011490, Soltu.DM.05G017030, Soltu.DM.05G026870, Soltu.DM.09G005690, Soltu.DM.09G005700, Soltu.DM.09G005710, Soltu.DM.09G005720, Soltu.DM.10G005900, Soltu.DM.10G020990, Soltu.DM.S001510, Soltu.DM.S001520, Soltu.DM.05G019180, Soltu.DM.06G032850, Soltu.DM.06G032860, Soltu.DM.02G020860, Soltu.DM.02G020870, Soltu.DM.03G002980, Soltu.DM.03G020790, Soltu.DM.03G032090, Soltu.DM.06G024520, Soltu.DM.06G024540, Soltu.DM.07G003850, Soltu.DM.08G016800, Soltu.DM.12G011270, Soltu.DM.01G012210, Soltu.DM.01G012220, Soltu.DM.03G016130, Soltu.DM.03G035070, Soltu.DM.03G035080, Soltu.DM.05G009560, Soltu.DM.05G009570, Soltu.DM.05G015320, Soltu.DM.05G015330, Soltu.DM.05G015340, Soltu.DM.05G016050, Soltu.DM.07G020130, Soltu.DM.10G002500, Soltu.DM.10G010550, Soltu.DM.10G010580

Pathway name: superpathway of rosmarinic acid biosynthesis

Identifier: PWY-5071
Pathway class: Cinnamate Biosynthesis
Sub-pathways: rosmarinic acid biosynthesis II; rosmarinic acid biosynthesis I
Linked pathways: L-tyrosine -> L-tyrosine biosynthesis II
Expected taxonomic range: Tracheophyta
Expected taxonomic range: Tracheophyta
References: PMID 12482446, 12721853, 11943155, 5484678, 15284489, 16133208, 7948897

Summary (from the reference record of this pathway):
General background: This superpathway illustrates the metabolic steps of the rosmarinic acid biosynthesis. Rosmarinic acid (RA) is an ester of caffeic acid and 3,4-dihydrophenyllactic acid and is widely spread in species of the Lamiaceae and Boraginaceae [PMID 12482446] but also occurs in lower plants such as ferns and hornworts [PMID 12721853]. Beside rosmarinic acid its 3'-O-β-glucoside (rosmarinic acid 3'-O-β-glucoside) has been identified in the hornwort Anthoceros agrestis [PMID 16133208] accumulating up to 1% of the cell dry weight. Other rosmarinic acid derivatives of biological importance are lithospermic acid, a conjugate of rosmarinic acid and caffeic acid, and lithospermic acid B a dimer of rosmarinic acid [PMID 12482446]. The biosynthesis of rosmarinic acid has been extensively studied for two reasons. Rosmarinic acid has been shown to be a useful compound with regard to medicine virtue and as food additive. In addition, RA is considered as a preformed, constitutively accumulated compound involved in the defense against microbes. The other reason was the challenge to unravel the interesting biosynthesis consisting of two parallel biosynthetic pathways that have to be regulated in a coordinated manner [PMID 11943155]. About the pathway: RA biosynthesis has been first investigated in Mentha arvense and Mentha piperita [PMID 5484678] confirming the involvement of two parallel pathways for the making of rosmarinic acid. The metabolic origin for the formation of the two crucial compounds coumaroyl-CoA and 4-hydroxyphenyllactate was identified as L-phenylalanine and L-tyrosine, respectively. The most experimental support for the RA biosynthesis has been obtained from species of the Lamiaceae family (Coleus blumei, Anchusa officinalis) elucidating the detailed enzymatic steps resulting in the formation of RA (rosmarinic acid biosynthesis I) [PMID 12482446]. Coumaroyl-CoA is one of the essential components being used for the assembly of rosmarinic acid. It is derived from L-phenylalanine in three well characterized enzymatic steps in plants catalyzed by L-phenylalanine-ammonia-lyase (PAL), cinnamic acid 4-hydroxylase (C4H) and 4-coumaric acid-CoA ligase (4CL) (compare phenylpropanoid biosynthesis, initial reactions). The other metabolic branch contributing to the biosynthesis of RA originates from L-tyrosine resulting in the formation of 4-hydroxyphenyllactate (4HPL). The two moieties of the parallel pathways are connected by rosmarinic acid synthase (RAS) catalyzing a transesterification reaction. The RAS accepted caffeoyl-CoA and 3,4-dihydroxyphenyllactic acid (DHPL) resulting in the formation of rosmarinic acid. It should be noted that only the R(+)-stereoisomer of 3,4-dihydroxyphenyllactic acid is accepted by the RAS. On the other side 4-coumaroyl-CoA and either DHPL or its monohydroxylated isomer, 4-hydroxyphenyllactic acid (pHPL) was converted to their corresponding coumaroyl-hydroxyphenyllactates. The enzymatic capability of RAS and the precedent enzyme hydroxypuruvate reductase [PMID 15284489] to accept different substrates (mono- or dihydroxylated forms of phenyllactates/phenylacetates) prompted the proposition for a potential second biosynthetic route for RA (rosmarinic acid biosynthesis II). The enzyme catalyzing the entry step into this potential pathway is tyrosine hydroxylase (EC 1.14.16.2) and has been purified from Portulaca grandiflora. The formation of L-3,4-dihydroxyphenylalanine (DOPA) can also be accomplished by the action of polyphenol oxidases (EC 1.10.3.1) (e.g. [PMID 7948897]). It is not known precisely at what stage or order in the rosmarinic acid biosynthesis the two hydroxygroups in the 3- and 3'-position of the phenolic rings of 4-coumaroyl-4'-hydroxyphenyllactate are introduced. These two last steps are catalyzed by two separate cytochrome P450 dependent monooxygenases introducing hydroxyl groups to the 3- and 3'-position of 4-coumaroyl-4'-hydroxyphenyllactate [PMID 11943155]. Whereas the 3-hydroxylation of this hydroxycinnamic acid ester has been established the 3'-hydroxylation has yet to be fully characterized.
